One subsystem of EMBL GEMs Lactobacillus vini DSM 20605, a genome-scale metabolic model of Lactobacillus vini DSM 20605: 15 reactions and 15 genes.
The model file names no subsystems; reactions are grouped by the subsystem or pathway that their identifiers have in BiGG, VMH, KEGG or MetaCyc, so a group may be only a fragment of its pathway.

1. Allantoate amidinohydrolase  reversible, EC 3.5.3.4
   Allantoate + H2O ⇌ (-)-Ureidoglycolate + Urea  (cytosol)
   Genes: WP_010579644.1

2. Phosphoribosylpyrophosphate synthetase, EC 2.7.6.1
   ATP + Alpha-D-Ribose 5-phosphate ⇌ AMP + H+ + 5-Phospho-alpha-D-ribose 1-diphosphate  (cytosol)
   Genes: WP_010581171.1 or WP_010581521.1

3. ATP phosphoribosyltransferase, EC 2.4.2.17
   ATP + 5-Phospho-alpha-D-ribose 1-diphosphate → Diphosphate + 1-(5-Phosphoribosyl)-ATP  (cytosol)
   Genes: WP_010579782.1

4. Phosphoribosyl-ATP pyrophosphatase, EC 3.6.1.31
   H2O + 1-(5-Phosphoribosyl)-ATP → H+ + Diphosphate + 1-(5-Phosphoribosyl)-AMP  (cytosol)
   Genes: WP_010579788.1 or WP_010579789.1

5. Phosphoribosyl-AMP cyclohydrolase, EC 3.5.4.19
   H2O + 1-(5-Phosphoribosyl)-AMP → 1-(5-Phosphoribosyl)-5-[(5-phosphoribosylamino)methylideneamino]imidazole-4-carboxamide  (cytosol)
   Genes: WP_010579788.1

6. 1-(5-phosphoribosyl)-5-[(5-phosphoribosylamino)methylideneamino)imidazole-4-carboxamide isomerase, EC 5.3.1.16
   1-(5-Phosphoribosyl)-5-[(5-phosphoribosylamino)methylideneamino]imidazole-4-carboxamide ⇌ 5-[(5-phospho-1-deoxyribulos-1-ylamino)methylideneamino]-1-(5-phosphoribosyl)imidazole-4-carboxamide  (cytosol)
   Genes: WP_010579786.1

7. Imidazole-glycerol-3-phosphate synthase, EC 4.1.3.-
   L-Glutamine + 5-[(5-phospho-1-deoxyribulos-1-ylamino)methylideneamino]-1-(5-phosphoribosyl)imidazole-4-carboxamide → 5-Amino-1-(5-Phospho-D-ribosyl)imidazole-4-carboxamide + D-erythro-1-(Imidazol-4-yl)glycerol 3-phosphate + L-Glutamate + H+  (cytosol)
   Genes: WP_010579785.1 or WP_010579787.1 or (WP_010579785.1 and WP_010579787.1)

8. Imidazoleglycerol-phosphate dehydratase, EC 4.2.1.19
   D-erythro-1-(Imidazol-4-yl)glycerol 3-phosphate → H2O + 3-(Imidazol-4-yl)-2-oxopropyl phosphate  (cytosol)
   Genes: WP_010579784.1

9. Histidinol-phosphate transaminase, EC 2.6.1.9
   L-Glutamate + 3-(Imidazol-4-yl)-2-oxopropyl phosphate → 2-Oxoglutarate + L-Histidinol phosphate  (cytosol)
   Genes: WP_050999198.1

10. Histidinol-phosphatase, EC 3.1.3.15
   H2O + L-Histidinol phosphate → L-Histidinol + Phosphate  (cytosol)
   Genes: WP_010579780.1

11. Histidinol dehydrogenase, EC 1.1.1.23
   H2O + L-Histidinol + 2 NAD+ → 3 H+ + L-Histidine + 2 NADH  (cytosol)
   Genes: WP_010579783.1

12. Histidase r, EC 4.3.1.3
   L-Histidine → Ammonium + Urocanate  (cytosol)

13. Urocanase, EC 4.2.1.49
   H2O + Urocanate → 4-Imidazolone-5-propanoate  (cytosol)
   Genes: WP_010579642.1

14. Imidazolonepropionase, EC 3.5.2.7
   H2O + 4-Imidazolone-5-propanoate → H+ + N-Formimidoyl-L-glutamate  (cytosol)
   Genes: WP_010579641.1

15. Formimidoylglutamase, EC 3.5.3.8
   H+ + H2O + N-Formimidoyl-L-glutamate → L-Glutamate + Formamide  (cytosol)

Genes: WP_010579644.1, WP_010579782.1, WP_010579783.1, WP_010579780.1, WP_050999198.1, WP_010579785.1, WP_010579787.1, WP_010579784.1, WP_010579641.1, WP_010579788.1, WP_010579789.1, WP_010579786.1, WP_010581171.1, WP_010581521.1, WP_010579642.1

Subsystem: Histidine metabolism